Purine and Pyrimidine Biosynthesis in Zhongshania aliphaticivorans SM2
Subsystem of EMBL GEMs Zhongshania aliphaticivorans SM2, a genome-scale metabolic model of Zhongshania aliphaticivorans SM2. It holds 20 reactions and 20 genes.
The model file names no subsystems; reactions are grouped by the subsystem or pathway that their identifiers have in BiGG, VMH, KEGG or MetaCyc, so a group may be only a fragment of its pathway.

- L-Aspartate + GTP + IMP → N6-(1,2-Dicarboxyethyl)-AMP + GDP + 2 H+ + Phosphate in the cytosol. Adenylosuccinate synthase (EC 6.3.4.4), encoded by AZF00_RS03665.
- N6-(1,2-Dicarboxyethyl)-AMP ⇌ AMP + Fumarate in the cytosol. Adenylsuccinate lyase (EC 4.3.2.2), encoded by purB.
- (S)-2-[5-Amino-1-(5-phospho-D-ribosyl)imidazole-4-carboxamido]succinate ⇌ 5-Amino-1-(5-Phospho-D-ribosyl)imidazole-4-carboxamide + Fumarate in the cytosol. Adenylosuccinate lyase (EC 4.3.2.2), encoded by purB.
- 10-Formyltetrahydrofolate + 5-Amino-1-(5-Phospho-D-ribosyl)imidazole-4-carboxamide ⇌ 5-Formamido-1-(5-phospho-D-ribosyl)imidazole-4-carboxamide + 5,6,7,8-Tetrahydrofolate in the cytosol. Phosphoribosylaminoimidazolecarboxamide formyltransferase (EC 2.1.2.3), encoded by purH.
- H2O + IMP ⇌ 5-Formamido-1-(5-phospho-D-ribosyl)imidazole-4-carboxamide in the cytosol. IMP cyclohydrolase (EC 3.5.4.10), encoded by purH.
- 5-amino-1-(5-phospho-D-ribosyl)imidazole + ATP + Bicarbonate → 5-phosphoribosyl-5-carboxyaminoimidazole + ADP + H+ + Phosphate in the cytosol. Phosphoribosylaminoimidazole carboxylase (EC 6.3.4.18), encoded by purK.
- 5-amino-1-(5-phospho-D-ribosyl)imidazole-4-carboxylate ⇌ 5-phosphoribosyl-5-carboxyaminoimidazole in the cytosol. Phosphoribosylaminoimidazole carboxylase (mutase rxn) (EC 5.4.99.18), encoded by purE.
- L-Aspartate + Carbamoyl phosphate → N-Carbamoyl-L-aspartate + H+ + Phosphate in the cytosol. Aspartate carbamoyltransferase (EC 2.1.3.2), encoded by AZF00_RS14275.
- (S)-Dihydroorotate + H2O ⇌ N-Carbamoyl-L-aspartate + H+ in the cytosol. Dihydroorotase (EC 3.5.2.3), encoded by pyrC.
- ATP + L-Glutamine + H2O + UTP → ADP + CTP + L-Glutamate + 2 H+ + Phosphate in the cytosol. CTP synthase (glutamine) (EC 6.3.4.2), encoded by AZF00_RS07420.
- (S)-Dihydroorotate + O2 → Hydrogen peroxide + Orotate in the cytosol. Dihydoorotic acid dehydrogenase  irreversible (EC 1.3.99.11), encoded by AZF00_RS06920.
- Orotidine 5'-phosphate + Diphosphate ⇌ Orotate + 5-Phospho-alpha-D-ribose 1-diphosphate in the cytosol. Orotate phosphoribosyltransferase (EC 2.4.2.10), encoded by WP_062384903.1.
- L-Glutamine + H2O + 5-Phospho-alpha-D-ribose 1-diphosphate → L-Glutamate + Diphosphate + 5-Phospho-beta-D-ribosylamine in the cytosol. Glutamine phosphoribosyldiphosphate amidotransferase (EC 2.4.2.14), encoded by purF.
- ATP + Glycine + 5-Phospho-beta-D-ribosylamine ⇌ ADP + N1-(5-Phospho-D-ribosyl)glycinamide + H+ + Phosphate in the cytosol. Phosphoribosylglycinamide synthase (EC 6.3.4.13), encoded by purD.
- ATP + Formate + N1-(5-Phospho-D-ribosyl)glycinamide → ADP + N2-Formyl-N1-(5-phospho-D-ribosyl)glycinamide + H+ + Phosphate in the cytosol. GAR transformylase-T (EC 2.1.2.-), encoded by purT.
- ATP + N2-Formyl-N1-(5-phospho-D-ribosyl)glycinamide + L-Glutamine + H2O → ADP + 2-(Formamido)-N1-(5-phospho-D-ribosyl)acetamidine + L-Glutamate + H+ + Phosphate in the cytosol. Phosphoribosylformylglycinamidine synthase (EC 6.3.5.3), encoded by purL or AZF00_RS18425.
- H2O + IMP + NAD+ → H+ + NADH + Xanthosine 5'-phosphate in the cytosol. IMP dehydrogenase (EC 1.1.1.205), encoded by guaB or AZF00_RS00060.
- ATP + L-Glutamine + H2O + Xanthosine 5'-phosphate → AMP + L-Glutamate + GMP + 2 H+ + Diphosphate in the cytosol. GMP synthase (EC 6.3.5.2), encoded by WP_050985189.1.
- H+ + Orotidine 5'-phosphate → CO2 + UMP in the cytosol. Orotidine-5'-phosphate decarboxylase (EC 4.1.1.23), encoded by pyrF.
- 5-amino-1-(5-phospho-D-ribosyl)imidazole-4-carboxylate + L-Aspartate + ATP → (S)-2-[5-Amino-1-(5-phospho-D-ribosyl)imidazole-4-carboxamido]succinate + ADP + H+ + Phosphate in the cytosol. Phosphoribosylaminoimidazolesuccinocarboxamide synthase (EC 6.3.2.6), encoded by purC.